# Mismatch repair - Enterococcus innesii
KEGG pathway eie03430
Organism: Enterococcus innesii (Prokaryotes > Bacteria > Bacilli > Enterococcus)
The steps and any description are KEGG's general ones. This genome's genes are matched to them by orthology.
Class: Genetic Information Processing > Replication and repair

[Genes]
* mutS_4 (ENLAB_21720): DNA mismatch repair protein MutS [K03555]
* mutS_1 (ENLAB_00170): DNA mismatch repair protein MutS [K07456]
* mutS_2 (ENLAB_09340): DNA mismatch repair protein MutS [K07456]
* mutL (ENLAB_21730): DNA mismatch repair protein MutL [K03572]
* ENLAB_01830: ATP-dependent DNA helicase [K03657; EC 5.6.2.4]
* pcrA (ENLAB_02350): ATP-dependent DNA helicase PcrA [K03657; EC 5.6.2.4]
* helD (ENLAB_02960): ATP-dependent DNA helicase [K03657; EC 5.6.2.4]
* ENLAB_26140: ATP-dependent DNA helicase [K03657; EC 5.6.2.4]
* xseA (ENLAB_04420): exodeoxyribonuclease VII large subunit [K03601; EC 3.1.11.6]
* xseB (ENLAB_04410): exodeoxyribonuclease VII small subunit [K03602; EC 3.1.11.6]
* recJ (ENLAB_00730): single-stranded-DNA-specific exonuclease RecJ [K07462; EC 3.1.-.-]
* ENLAB_08140: hypothetical protein [K03111]
* ssb_1 (ENLAB_18380): single-stranded DNA-binding protein [K03111]
* ENLAB_32700: hypothetical protein [K03111]
* ssb_2 (ENLAB_33400): single-stranded DNA-binding protein [K03111]
* dnaE_1 (ENLAB_27630): DNA polymerase III subunit alpha [K02337; EC 2.7.7.7]
* dnaE_2 (ENLAB_28630): DNA polymerase III subunit alpha [K03763; EC 2.7.7.7]
* dnaN (ENLAB_18320): DNA polymerase III subunit beta [K02338; EC 2.7.7.7]
* dnaX (ENLAB_30280): DNA polymerase III subunit gamma/tau [K02343; EC 2.7.7.7]
* holA (ENLAB_31980): DNA polymerase III subunit delta [K02340; EC 2.7.7.7]
* holB (ENLAB_30330): DNA polymerase III subunit delta' [K02341; EC 2.7.7.7]
* dnaQ (ENLAB_10230): DNA polymerase III subunit epsilon [K02342; EC 2.7.7.7]
* lig (ENLAB_02340): DNA ligase [K01972; EC 6.5.1.2]
